Pathway: Glycerolipid metabolism - Kineothrix sp. MB12-C1
KEGG pathway kib00561
Organism: Kineothrix sp. MB12-C1 (Prokaryotes > Bacteria > Clostridia > Kineothrix)
The steps and any description are KEGG's general ones. This genome's genes are matched to them by orthology.
Only part of this genome's gene assignments is listed here.
Class: Metabolism > Lipid metabolism

[Reactions]
* 1-Acyl-sn-glycerol 3-phosphate => Phosphatidate. Phosphatidate + CoA <=> 1-Acyl-sn-glycerol 3-phosphate + Acyl-CoA (R02241, EC 2.3.1.51). Catalysed by 1-acyl-sn-glycerol-3-phosphate acyltransferase: RBB56_07215.
* Glycerol => sn-Glycerol 3-phosphate. ATP + Glycerol <=> ADP + sn-Glycerol 3-phosphate (R00847, EC 2.7.1.30). Catalysed by glycerol kinase: glpK (RBB56_11720).
* Acyl phosphate + sn-Glycerol 3-phosphate => 1-Acyl-sn-glycerol 3-phosphate. Acyl phosphate + sn-Glycerol 3-phosphate <=> 1-Acyl-sn-glycerol 3-phosphate + Orthophosphate (R12241, EC 2.3.1.275). Catalysed by acyl phosphate:glycerol-3-phosphate acyltransferase: plsY (RBB56_17950).
* Digalactosyl-diacylglycerol => 1,2-Diacyl-3-beta-D-galactosyl-sn-glycerol. Digalactosyl-diacylglycerol + H2O <=> 1,2-Diacyl-3-beta-D-galactosyl-sn-glycerol + D-Galactose (R04470, EC 3.2.1.22). Catalysed by alpha-galactosidase: RBB56_11725.
* D-Glyceraldehyde <=> D-Glycerate. D-Glyceraldehyde + NAD+ + H2O <=> D-Glycerate + NADH + H+ (R01752, EC 1.2.1.3). Catalysed by aldehyde dehydrogenase (NAD+): RBB56_08650.
* D-Glycerate => 2-Phospho-D-glycerate. D-Glycerate + ATP <=> 2-Phospho-D-glycerate + ADP (R08572, EC 2.7.1.165). Catalysed by glycerate 2-kinase: RBB56_11250.
* Acyl-[acyl-carrier protein] => Acyl phosphate. Acyl-[acyl-carrier protein] + Orthophosphate <=> Acyl phosphate + Acyl-carrier protein (R12240, EC 2.3.1.274). Catalysed by phosphate acyltransferase: plsX (RBB56_17800).
